Organism: Punica granatum
Source: MapMan bin assignment (PLAZA 5.0)

Genes assigned to this bin (1):
- PGR142G0113

MapMan bin: Multi-process regulation > TOR (Target Of Rapamycin) signalling > protein kinase (YAK1)
Identifier: 27.10.3
Parent bin: Multi-process regulation > TOR (Target Of Rapamycin) signalling
